# Cell wall organisation > cutin and suberin > cuticular lipid formation

Organism: Lactuca sativa
Source: MapMan bin assignment (PLAZA 5.0)

Cell wall organisation > cutin and suberin > cuticular lipid formation > fatty acyl omega-hydroxylase (CYP86A) (4):
Lsat_1_v5_gn_7_4861, Lsat_1_v5_gn_6_86481, Lsat_1_v5_gn_8_71141, Lsat_1_v5_gn_3_6461

Cell wall organisation > cutin and suberin > cuticular lipid formation > fatty acyl in-chain hydroxylase (2):
Lsat_1_v5_gn_2_102421, Lsat_1_v5_gn_0_16841

Cell wall organisation > cutin and suberin > cuticular lipid formation > very-long-chain fatty acyl omega-hydroxylase (CYP86B) (1):
Lsat_1_v5_gn_8_33141

Cell wall organisation > cutin and suberin > cuticular lipid formation > omega-hydroxy fatty acyl dehydrogenase (1):
- Lsat_1_v5_gn_5_135281

Cell wall organisation > cutin and suberin > cuticular lipid formation > monoacylglyceryl ester monomer biosynthesis (6):
- Lsat_1_v5_gn_3_137320
- Lsat_1_v5_gn_4_179440
- Lsat_1_v5_gn_7_4800
- Lsat_1_v5_gn_9_35880
- Lsat_1_v5_gn_2_118860
- Lsat_1_v5_gn_8_15040

Cell wall organisation > cutin and suberin > cuticular lipid formation > acyl-reduction pathway (8):
- Lsat_1_v5_gn_2_95941
- Lsat_1_v5_gn_2_96001
- Lsat_1_v5_gn_5_90501
- Lsat_1_v5_gn_5_90540
- Lsat_1_v5_gn_6_27280
- Lsat_1_v5_gn_6_41001
- Lsat_1_v5_gn_7_47661
- Lsat_1_v5_gn_8_60101

Cell wall organisation > cutin and suberin > cuticular lipid formation > alkane-forming pathway (15):
- Lsat_1_v5_gn_1_17000
- Lsat_1_v5_gn_1_30681
- Lsat_1_v5_gn_2_135121
- Lsat_1_v5_gn_3_140500
- Lsat_1_v5_gn_4_177141
- Lsat_1_v5_gn_4_39200
- Lsat_1_v5_gn_5_154461
- Lsat_1_v5_gn_6_60441
- Lsat_1_v5_gn_7_11780
- Lsat_1_v5_gn_8_45940
- Lsat_1_v5_gn_8_4661
- Lsat_1_v5_gn_8_64421
- Lsat_1_v5_gn_8_89940
- Lsat_1_v5_gn_9_50301
- Lsat_1_v5_gn_9_50321

Identifier: 21.9.1
Parent bin: Cell wall organisation > cutin and suberin
Child terms with annotated genes: Cell wall organisation > cutin and suberin > cuticular lipid formation > fatty acyl omega-hydroxylase (CYP86A) (4); Cell wall organisation > cutin and suberin > cuticular lipid formation > fatty acyl in-chain hydroxylase (2); Cell wall organisation > cutin and suberin > cuticular lipid formation > very-long-chain fatty acyl omega-hydroxylase (CYP86B) (1); Cell wall organisation > cutin and suberin > cuticular lipid formation > omega-hydroxy fatty acyl dehydrogenase (1); Cell wall organisation > cutin and suberin > cuticular lipid formation > monoacylglyceryl ester monomer biosynthesis (6); Cell wall organisation > cutin and suberin > cuticular lipid formation > acyl-reduction pathway (8); Cell wall organisation > cutin and suberin > cuticular lipid formation > alkane-forming pathway (15)
